Protein modification > lipidation > Cys-linked prenylation
Schrenkiella parvula, MapMan bin assignment (PLAZA 5.0)

Identifier: 18.3.2
Parent bin: Protein modification > lipidation
Child terms with annotated genes: Protein modification > lipidation > Cys-linked prenylation > type-I protein prenyltransferase heterodimer (3); Protein modification > lipidation > Cys-linked prenylation > farnesyl-L-cysteine lyase (FLCY) (1)

Protein modification > lipidation > Cys-linked prenylation > type-I protein prenyltransferase heterodimer (3):
- Sp4g21840
- Sp7g01660
- Sp7g13790

Protein modification > lipidation > Cys-linked prenylation > farnesyl-L-cysteine lyase (FLCY) (1):
- Sp2g26980
